A KEGG organism pathway
Organism: Limnobacter thiooxidans (Prokaryotes > Bacteria > Betaproteobacteria > Limnobacter)
Derived from the reference map by orthology, which does not show that the pathway is active here.

Reaction sequence 1:
1) Pyruvate => (S)-2-Acetolactate. (S)-2-Acetolactate + CO2 <=> 2 Pyruvate (R00226, EC 2.2.1.6). Catalysed by acetolactate synthase I/II/III large subunit: RGQ30_02220, RGQ30_12270; acetolactate synthase I/III small subunit: ilvN (RGQ30_12280).
2) (S)-2-Acetolactate <=> 3-Hydroxy-3-methyl-2-oxobutanoic acid (R05071, EC 1.1.1.86). Catalysed by ketol-acid reductoisomerase: ilvC (RGQ30_12290).
3) 3-Hydroxy-3-methyl-2-oxobutanoic acid <=> (R)-2,3-Dihydroxy-3-methylbutanoate. (R)-2,3-Dihydroxy-3-methylbutanoate + NADP+ <=> 3-Hydroxy-3-methyl-2-oxobutanoic acid + NADPH + H+ (R04440, EC 1.1.1.86). Catalysed by ketol-acid reductoisomerase: ilvC.
- Alternative to steps 2-3: (S)-2-Acetolactate => (R)-2,3-Dihydroxy-3-methylbutanoate. (R)-2,3-Dihydroxy-3-methylbutanoate + NADP+ <=> (S)-2-Acetolactate + NADPH + H+ (R04439, EC 1.1.1.86). Catalysed by ketol-acid reductoisomerase: ilvC.
4) (R)-2,3-Dihydroxy-3-methylbutanoate => 3-Methyl-2-oxobutanoic acid. (R)-2,3-Dihydroxy-3-methylbutanoate <=> 3-Methyl-2-oxobutanoic acid + H2O (R04441, EC 4.2.1.9). Catalysed by dihydroxy-acid dehydratase: ilvD (RGQ30_19280).
5) 3-Methyl-2-oxobutanoic acid => L-Valine. L-Valine + 2-Oxoglutarate <=> 3-Methyl-2-oxobutanoic acid + L-Glutamate (R01214, EC 2.6.1.42). Catalysed by branched-chain amino acid aminotransferase: RGQ30_26950.
6) New starting compound: 2-Oxobutanoate => (S)-2-Aceto-2-hydroxybutanoate. Pyruvate + 2-Oxobutanoate <=> (S)-2-Aceto-2-hydroxybutanoate + CO2 (R08648, EC 2.2.1.6). Catalysed by acetolactate synthase I/II/III large subunit: RGQ30_02220, RGQ30_12270; acetolactate synthase I/III small subunit: ilvN.
7) (S)-2-Aceto-2-hydroxybutanoate <=> (R)-3-Hydroxy-3-methyl-2-oxopentanoate (R05069, EC 1.1.1.86). Catalysed by ketol-acid reductoisomerase: ilvC.
8) (R)-3-Hydroxy-3-methyl-2-oxopentanoate <=> (R)-2,3-Dihydroxy-3-methylpentanoate. (R)-2,3-Dihydroxy-3-methylpentanoate + NADP+ <=> (R)-3-Hydroxy-3-methyl-2-oxopentanoate + NADPH + H+ (R05068, EC 1.1.1.86). Catalysed by ketol-acid reductoisomerase: ilvC.
9) (R)-2,3-Dihydroxy-3-methylpentanoate => (S)-3-Methyl-2-oxopentanoic acid. (R)-2,3-Dihydroxy-3-methylpentanoate <=> (S)-3-Methyl-2-oxopentanoic acid + H2O (R05070, EC 4.2.1.9). Catalysed by dihydroxy-acid dehydratase: ilvD.
10) (S)-3-Methyl-2-oxopentanoic acid => L-Isoleucine. L-Isoleucine + 2-Oxoglutarate <=> (S)-3-Methyl-2-oxopentanoic acid + L-Glutamate (R02199, EC 2.6.1.42). Catalysed by branched-chain amino acid aminotransferase: RGQ30_26950.

Reaction sequence 2:
1) 3-Methyl-2-oxobutanoic acid + Acetyl-CoA => alpha-Isopropylmalate. alpha-Isopropylmalate + CoA <=> Acetyl-CoA + 3-Methyl-2-oxobutanoic acid + H2O (R01213, EC 2.3.3.13). Catalysed by 2-isopropylmalate synthase: leuA (RGQ30_03160), RGQ30_12330.
2) alpha-Isopropylmalate <=> (2R,3S)-3-Isopropylmalate. alpha-Isopropylmalate <=> 2-Isopropylmaleate + H2O (R03968, EC 4.2.1.33). Catalysed by 3-isopropylmalate/(R)-2-methylmalate dehydratase large subunit: leuC (RGQ30_14500); 3-isopropylmalate/(R)-2-methylmalate dehydratase small subunit: leuD (RGQ30_14520). Then: (2R,3S)-3-Isopropylmalate <=> 2-Isopropylmaleate + H2O (R04001, EC 4.2.1.33). Catalysed by 3-isopropylmalate/(R)-2-methylmalate dehydratase large subunit: leuC; 3-isopropylmalate/(R)-2-methylmalate dehydratase small subunit: leuD.
3) (2R,3S)-3-Isopropylmalate => 4-Methyl-2-oxopentanoate. (2R,3S)-3-Isopropylmalate + NAD+ <=> (2S)-2-Isopropyl-3-oxosuccinate + NADH + H+ (R04426, EC 1.1.1.85). Catalysed by 3-isopropylmalate dehydrogenase: leuB (RGQ30_14530). Then: 4-Methyl-2-oxopentanoate + CO2 <=> (2S)-2-Isopropyl-3-oxosuccinate (R01652). Non-enzymatic.

Reaction sequence 3 (genes listed for only part of it):
1) Pyruvate => (R)-2-Methylmalate. Reaction R07399. No gene is listed for this step.
2) (R)-2-Methylmalate => 2-Methylmaleate. (R)-2-Methylmalate <=> 2-Methylmaleate + H2O (R03896, EC 4.2.1.35). Catalysed by 3-isopropylmalate/(R)-2-methylmalate dehydratase large subunit: leuC; 3-isopropylmalate/(R)-2-methylmalate dehydratase small subunit: leuD.
3) 2-Methylmaleate => D-erythro-3-Methylmalate. 2-Methylmaleate + H2O <=> D-erythro-3-Methylmalate (R03898, EC 4.2.1.35). Catalysed by 3-isopropylmalate/(R)-2-methylmalate dehydratase large subunit: leuC; 3-isopropylmalate/(R)-2-methylmalate dehydratase small subunit: leuD.
4) D-erythro-3-Methylmalate => 2-Oxobutanoate. 2-Oxobutanoate + CO2 + NADH + H+ <=> D-erythro-3-Methylmalate + NAD+ (R00994, EC 1.1.1.85). Catalysed by 3-isopropylmalate dehydrogenase: leuB.

Further reactions:
- L-Threonine => 2-Oxobutanoate. L-Threonine <=> 2-Oxobutanoate + Ammonia (R00996, EC 4.3.1.19). Catalysed by threonine dehydratase: ilvA (RGQ30_28600).
- 3-Methyl-2-oxobutanoic acid <=> L-Valine. L-Valine + Pyruvate <=> 3-Methyl-2-oxobutanoic acid + L-Alanine (R01215, EC 2.6.1.66). Catalysed by alanine-synthesizing transaminase: RGQ30_13260.
- L-Leucine <=> 4-Methyl-2-oxopentanoate. L-Leucine + 2-Oxoglutarate <=> 4-Methyl-2-oxopentanoate + L-Glutamate (R01090, EC 2.6.1.42). Catalysed by branched-chain amino acid aminotransferase: RGQ30_26950.

Compounds on the reference map, across all species:
Pyruvate; Acetyl-CoA; 2-Oxobutanoate; L-Leucine; 3-Methyl-2-oxobutanoic acid; L-Valine; L-Threonine; 4-Methyl-2-oxopentanoate; L-Isoleucine; (S)-3-Methyl-2-oxopentanoic acid; 2-Methylmaleate; alpha-Isopropylmalate; (R)-2-Methylmalate; 2-Isopropylmaleate; 3-Hydroxy-3-methyl-2-oxobutanoic acid; (2S)-2-Isopropyl-3-oxosuccinate; (R)-2,3-Dihydroxy-3-methylbutanoate; (2R,3S)-3-Isopropylmalate; (S)-2-Aceto-2-hydroxybutanoate; (R)-2,3-Dihydroxy-3-methylpentanoate; (S)-2-Acetolactate; D-erythro-3-Methylmalate; (R)-3-Hydroxy-3-methyl-2-oxopentanoate

The pathway described above: Valine, leucine and isoleucine biosynthesis - Limnobacter thiooxidans
KEGG pathway lto00290
Class: Metabolism > Amino acid metabolism

Modules complete in this genome:
- Valine/isoleucine biosynthesis, pyruvate => valine / 2-oxobutanoate => isoleucine (M00019)
- Isoleucine biosynthesis, threonine => 2-oxobutanoate => isoleucine (M00570)
- Leucine biosynthesis, 2-oxoisovalerate => 2-oxoisocaproate (M00432)

Related pathways:
- Glycine, serine and threonine metabolism; Valine, leucine and isoleucine degradation; Pyruvate metabolism
